Flagellar assembly - Entomospira entomophila
KEGG pathway eet02040
Organism: Entomospira entomophila (Prokaryotes > Bacteria > Spirochaetota > Entomospira)
The steps and any description are KEGG's general ones. This genome's genes are matched to them by orthology.
Only part of this genome's gene assignments is listed here.
Class: Cellular Processes > Cell motility

[Genes]
* flgB (PVA45_00740): flagellar basal-body rod protein FlgB [K02387]
* flgE (PVA45_00675): flagellar hook protein FlgE [K02390]
* flgK (PVA45_03005): flagellar hook-associated protein 1 [K02396]
* flhA (PVA45_03960): flagellar biosynthesis protein FlhA [K02400]
* flhB (PVA45_03040): flagellar biosynthesis protein FlhB [K02401]
* whiG (PVA45_06365): RNA polymerase sigma factor FliA [K02405]
* PVA45_02815: flagellin [K02406]
* fliD (PVA45_02825): flagellar hook-associated protein 2 [K02407]
* fliE (PVA45_00725): flagellar hook-basal body complex protein FliE [K02408]
* fliF (PVA45_00720): flagellar M-ring protein FliF [K02409]
* fliH (PVA45_00705): flagellar assembly protein FliH [K02411]
* fliM (PVA45_03070): flagellar motor switch protein FliM [K02416]
* fliN (PVA45_03065): flagellar motor switch protein FliN [K02417]
* fliP (PVA45_03055): flagellar biosynthesis protein FliP [K02419]
* fliQ (PVA45_03050): flagellar biosynthesis protein FliQ [K02420]
* fliR (PVA45_03045): flagellar biosynthesis protein FliR [K02421]
* fliS (PVA45_06475): flagellar secretion chaperone FliS [K02422]
* PVA45_00665: motility protein A [K02556]
